PEQU_05055 targets
Phalaenopsis equestris, PlantRegMap

Genes with the motif in their promoter (200):
PEQU_00313, PEQU_00405, PEQU_00457, PEQU_00545, PEQU_00705, PEQU_01340, PEQU_01374, PEQU_01404, PEQU_01879, PEQU_02583, PEQU_02729, PEQU_02870, PEQU_03053, PEQU_03344, PEQU_03426, PEQU_03525, PEQU_03923, PEQU_04052, PEQU_04763, PEQU_05017, PEQU_05389, PEQU_05723, PEQU_05751, PEQU_05897, PEQU_06084,
PEQU_06086, PEQU_06090, PEQU_06311, PEQU_06453, PEQU_06486, PEQU_06576, PEQU_06592, PEQU_07189, PEQU_07270, PEQU_07273, PEQU_07374, PEQU_07382, PEQU_08126, PEQU_08243, PEQU_08426, PEQU_08442, PEQU_08482, PEQU_08486, PEQU_08558, PEQU_08587, PEQU_08953, PEQU_08954, PEQU_09045, PEQU_09088, PEQU_09189,
PEQU_09196, PEQU_09216, PEQU_09217, PEQU_09643, PEQU_09704, PEQU_09832, PEQU_09992, PEQU_10310, PEQU_10572, PEQU_10581, PEQU_10665, PEQU_10773, PEQU_10785, PEQU_10954, PEQU_11199, PEQU_11434, PEQU_11605, PEQU_11990, PEQU_12058, PEQU_12200, PEQU_12297, PEQU_12577, PEQU_12639, PEQU_12858, PEQU_12967,
PEQU_13004, PEQU_13005, PEQU_13220, PEQU_14386, PEQU_14567, PEQU_14609, PEQU_14824, PEQU_14882, PEQU_15218, PEQU_15221, PEQU_15223, PEQU_15392, PEQU_15652, PEQU_15798, PEQU_15839, PEQU_16054, PEQU_16344, PEQU_16432, PEQU_16456, PEQU_16839, PEQU_17009, PEQU_17260, PEQU_17311, PEQU_17628, PEQU_18078,
PEQU_18129, PEQU_18230, PEQU_18237, PEQU_18624, PEQU_19136, PEQU_19245, PEQU_19363, PEQU_19518, PEQU_19809, PEQU_19834, PEQU_20718, PEQU_20855, PEQU_20944, PEQU_20964, PEQU_21828, PEQU_21921, PEQU_22539, PEQU_22690, PEQU_23621, PEQU_23754, PEQU_24189, PEQU_24345, PEQU_24435, PEQU_24646, PEQU_25561,
PEQU_25660, PEQU_25905, PEQU_26139, PEQU_26219, PEQU_26294, PEQU_26298, PEQU_27009, PEQU_27105, PEQU_27127, PEQU_27200, PEQU_27346, PEQU_27347, PEQU_27413, PEQU_27469, PEQU_27602, PEQU_28204, PEQU_28533, PEQU_28687, PEQU_28814, PEQU_28879, PEQU_28935, PEQU_28936, PEQU_29946, PEQU_29948, PEQU_30037,
PEQU_30438, PEQU_30672, PEQU_31234, PEQU_32433, PEQU_32757, PEQU_32794, PEQU_32882, PEQU_33147, PEQU_33444, PEQU_33579, PEQU_34683, PEQU_34832, PEQU_35115, PEQU_35519, PEQU_35659, PEQU_35972, PEQU_36272, PEQU_36308, PEQU_36694, PEQU_36862, PEQU_37070, PEQU_37100, PEQU_37746, PEQU_37865, PEQU_37923,
PEQU_37975, PEQU_38466, PEQU_38509, PEQU_38576, PEQU_38604, PEQU_38609, PEQU_38634, PEQU_38768, PEQU_38861, PEQU_38909, PEQU_39267, PEQU_39408, PEQU_39581, PEQU_39621, PEQU_39818, PEQU_40182, PEQU_40300, PEQU_40419, PEQU_40557, PEQU_40894, PEQU_40943, PEQU_41235, PEQU_41981, PEQU_42190, PEQU_42245
